Organism: Oryza sativa Japonica Group
Source: MapMan bin assignment (MapMan store resource 541)

Genes assigned to this bin (2):
- LOC4327150 (photosystem II reaction center W protein, chloroplastic-like)
- LOC4339270 (photosystem II reaction center W protein, chloroplastic-like)

MapMan bin: Photosynthesis > photophosphorylation > photosystem II > PS-II complex > component PsbW
Identifier: 1.1.1.2.11
Parent bin: Photosynthesis > photophosphorylation > photosystem II > PS-II complex
